One subsystem of EMBL GEMs Corynebacterium pollutisoli VDS, a genome-scale metabolic model of Corynebacterium pollutisoli VDS: 14 reactions and 12 genes.
The model file names no subsystems; reactions are grouped by the subsystem or pathway that their identifiers have in BiGG, VMH, KEGG or MetaCyc, so a group may be only a fragment of its pathway.

reaction | equation | compartment | EC | gene rule | PMID
Acetolactate synthase | H+ + 2 Pyruvate -> (S)-2-Acetolactate + CO2 | cytosol | 2.2.1.6 | WP_085549751.1 and WP_085549752.1 | -
Dihydroxy-acid dehydratase (2,3-dihydroxy-3-methylbutanoate) | (R)-2,3-Dihydroxy-3-methylbutanoate -> 3-Methyl-2-oxobutanoate + H2O | cytosol | 4.2.1.9 | WP_085549755.1 or WP_085550167.1 or WP_085550535.1 | -
2-isopropylmalate synthase | 3-Methyl-2-oxobutanoate + Acetyl-CoA + H2O -> 3-Carboxy-3-hydroxy-4-methylpentanoate + CoA + H+ | cytosol | 2.3.3.13 | WP_085548914.1 | -
2-isopropylmalate hydratase | 2-Isopropylmaleate + H2O <-> 3-Carboxy-3-hydroxy-4-methylpentanoate | cytosol | 4.2.1.33 | WP_085549722.1 and WP_085549723.1 | -
Valine transaminase | 2-Oxoglutarate + L-Valine <-> 3-Methyl-2-oxobutanoate + L-Glutamate | cytosol | 2.6.1.6 | WP_085548525.1 | -
Isoleucine transaminase | 2-Oxoglutarate + L-Isoleucine <-> (S)-3-Methyl-2-oxopentanoate + L-Glutamate | cytosol | 2.6.1.42 | WP_085548525.1 | -
Leucine transaminase | 2-Oxoglutarate + L-Leucine <-> 4-Methyl-2-oxopentanoate + L-Glutamate | cytosol | 2.6.1.67 | WP_085548525.1 | -
3-isopropylmalate dehydrogenase | 3-Carboxy-2-hydroxy-4-methylpentanoate + NAD+ -> 3-Carboxy-4-methyl-2-oxopentanoate + H+ + NADH | cytosol | 1.1.1.85 | WP_085549738.1 | -
2-Oxo-4-methyl-3-carboxypentanoate decarboxylation | 3-Carboxy-4-methyl-2-oxopentanoate + H+ -> 4-Methyl-2-oxopentanoate + CO2 | cytosol | 1.1.1.85 | none (spontaneous) | -
3-isopropylmalate dehydratase | 3-Carboxy-2-hydroxy-4-methylpentanoate <-> 2-Isopropylmaleate + H2O | cytosol | 4.2.1.33 | WP_085549722.1 and WP_085549723.1 | -
L-threonine deaminase | L-Threonine -> 2-Oxobutanoate + Ammonium | cytosol | 4.3.1.19 | WP_085548582.1 | -
2-aceto-2-hydroxybutanoate synthase | 2-Oxobutanoate + H+ + Pyruvate -> (S)-2-Aceto-2-hydroxybutanoate + CO2 | cytosol | 2.2.1.6 | - | -
Ketol-acid reductoisomerase (2-Acetolactate) | (S)-2-Aceto-2-hydroxybutanoate + H+ + NADPH <-> (R)-2,3-Dihydroxy-3-methylpentanoate + NADP+ | cytosol | 1.1.1.86 | WP_085549750.1 | -
Dihydroxy-acid dehydratase (2,3-dihydroxy-3-methylpentanoate) | (R)-2,3-Dihydroxy-3-methylpentanoate -> (S)-3-Methyl-2-oxopentanoate + H2O | cytosol | 4.2.1.9 | WP_085549755.1 or WP_085550535.1 | -

Subsystem: Valine, leucine, and isoleucine metabolism